Organism: Catellatospora coxensis. Proteins placed by automatic annotation (unreviewed entries).

Sub-pathway: dimethylallyl diphosphate from (2E)-4-hydroxy-3-methylbutenyl diphosphate
Step 1 of 1: 4-hydroxy-3-methylbut-2-enyl diphosphate reductase (EC 1.17.7.4). Genes: ispH_2 (Cco03nite_39030, A0A8J3P8A8)
  isopentenyl diphosphate + 2 oxidized [2Fe-2S]-[ferredoxin] + H2O = (2E)-4-hydroxy-3-methylbut-2-enyl diphosphate + 2 reduced [2Fe-2S]-[ferredoxin] + 2 H(+) [RHEA:24488]
  dimethylallyl diphosphate + 2 oxidized [2Fe-2S]-[ferredoxin] + H2O = (2E)-4-hydroxy-3-methylbut-2-enyl diphosphate + 2 reduced [2Fe-2S]-[ferredoxin] + 2 H(+) [RHEA:24825]
Step 1 of 1: 4-hydroxy-3-methylbut-2-enyl diphosphate reductase (EC 1.17.7.4). Genes: ispH_1 (Cco03nite_35660, A0A8J3P9K5)
  dimethylallyl diphosphate + 2 oxidized [2Fe-2S]-[ferredoxin] + H2O = (2E)-4-hydroxy-3-methylbut-2-enyl diphosphate + 2 reduced [2Fe-2S]-[ferredoxin] + 2 H(+) [RHEA:24825]
  isopentenyl diphosphate + 2 oxidized [2Fe-2S]-[ferredoxin] + H2O = (2E)-4-hydroxy-3-methylbut-2-enyl diphosphate + 2 reduced [2Fe-2S]-[ferredoxin] + 2 H(+) [RHEA:24488]

Sub-pathway: dimethylallyl diphosphate from isopentenyl diphosphate
Step 1 of 1: isopentenyl-diphosphate Delta-isomerase (EC 5.3.3.2). Genes: idi (Cco03nite_81050, A0A8J3L2R2)
  isopentenyl diphosphate = dimethylallyl diphosphate [RHEA:23284]

Pathway: dimethylallyl diphosphate biosynthesis (isoprenoid biosynthesis) in Catellatospora coxensis.
